Putrescine biosynthesis via agmatine pathway in Shimwellia blattae DSM 4481 = NBRC 105725

Class: Amine and polyamine biosynthesis. Proteins placed by automatic annotation (unreviewed entries).

Sub-pathway: putrescine from agmatine
Step 1 of 1: agmatinase (EC 3.5.3.11). Genes: speB (EBL_c05800, I2B5A1)
  agmatine + H2O = urea + putrescine [RHEA:13929]
